Interleukin-7 signaling

Organism: Sus scrofa
Source: Reactome R-SSC-1266695; GO: interleukin-7-mediated signaling pathway (GO:0038111)

Inferred computationally, by protein orthology, from the curated human pathway; names of forms and residue numbers follow that pathway's proteins.

Part of: Signaling by Interleukins

Evidence (PubMed): 8709637, 8921960, 17023582, 9590172, 15928203, 11023514, 11207251, 7481769, 17768066, 15226449, 19299724, 16628013, 17325202, 16492801, 15996891, 7489741, 10899029, 10367898

Steps, following the curated links (steps without a link are placed after those that make their inputs):

Reaction 1: JAK3 binds JAK3 inhibitors
Equation: JAK3 inhibitors + JAK3 -> JAK3:JAK3 inhibitors
Location: cytosol
Where:
  JAK3 inhibitors = any of LY3009104, ACP-196, INC424, CP-690550, ibrutinib
  LY3009104 = baricitinib [Guide to Pharmacology:7792]
  ACP-196 = acalabrutinib [Guide to Pharmacology:8912]
  INC424 = ruxolitinib [Guide to Pharmacology:5688]
  CP-690550 = tofacitinib [Guide to Pharmacology:5677]
  ibrutinib = ibrutinib [Guide to Pharmacology:6912]
  JAK3:JAK3 inhibitors = complex of JAK3 inhibitors, JAK3
Evidence (PubMed): 14593182, 31918398, 32278797, 29139090, 32032529, 21105711, 24417533

Reaction 2: IL2RG binds JAK3
Equation: IL2RG [plasma membrane] + JAK3 [cytosol] -> IL2RG:JAK3 [plasma membrane]
Negative regulators: JAK3:JAK3 inhibitors [cytosol]
Where:
  IL2RG:JAK3 = complex of IL2RG, JAK3
Evidence (PubMed): 7973658, 9553136, 9192665, 7973659, 7514277, 11741532
Next: step 7
Leads on, in another pathway, to: Interleukin-2: IL2 receptor alpha:beta binds IL2 receptor gamma subunit (in Interleukin-2 signaling); IL15 binds IL2RB:JAK1 and IL2RG:JAK3 (in Interleukin-15 signaling); IL9 binds IL9R:JAK1 and IL2RG:JAK3 (in Interleukin-9 signaling); IL4:IL4R:JAK2 binds IL2RG:JAK3 (in Interleukin-4 and Interleukin-13 signaling); IL21:IL21R:JAK1 binds IL2RG:JAK3 (in Interleukin-21 signaling)

Reaction 3: IL7:p-Y449-IL7R:JAK1:IL2RG:p-JAK3 binds STAT5
Equation: IL7:p-Y449-IL7R:JAK1:IL2RG:p-JAK3 [plasma membrane] + STAT5A,STAT5B [cytosol] -> IL7:p-Y449-IL7R:JAK1:IL2RG:p-JAK3:STAT5A,STAT5B [plasma membrane]
Where:
  IL7:p-Y449-IL7R:JAK1:IL2RG:p-JAK3 = complex of IL7:p-Y449-IL7R:JAK1, IL2RG:p-JAK3
  IL7:p-Y449-IL7R:JAK1 = complex of IL7, p-Y449-IL7R:JAK1
  p-Y449-IL7R:JAK1 = complex of JAK1, phospho-IL7R
  phospho-IL7R: with O4'-phospho-L-tyrosine at 449
  IL2RG:p-JAK3 = complex of IL2RG, p-JAK3
  p-JAK3: with phosphorylated residue
  STAT5A,STAT5B = any of STAT5A, STAT5B
  IL7:p-Y449-IL7R:JAK1:IL2RG:p-JAK3:STAT5A,STAT5B = complex of IL7:p-Y449-IL7R:JAK1:IL2RG:p-JAK3, STAT5A,STAT5B
Evidence (PubMed): 19864382, 8709637, 9715265, 8631883, 21716071, 7489741, 10851055
Next: step 4

Reaction 4: IL7:p-Y449-IL7R:JAK1:IL2RG:p-JAK3:STAT5 phosphorylates STAT5
Equation: IL7:p-Y449-IL7R:JAK1:IL2RG:p-JAK3:STAT5A,STAT5B [plasma membrane] + ATP [cytosol] -> ADP [cytosol] + IL7:p-Y449-IL7R:JAK1:IL2RG:p-JAK3:p-STAT5A,p-STAT5B [plasma membrane]
Enzyme or catalyst: IL7:p-Y449-IL7R:JAK1:IL2RG:p-JAK3:STAT5A,STAT5B [plasma membrane], protein tyrosine kinase activity (EC 2.7.10.2)
Where:
  IL7:p-Y449-IL7R:JAK1:IL2RG:p-JAK3:p-STAT5A,p-STAT5B = complex of IL7:p-Y449-IL7R:JAK1:IL2RG:p-JAK3, p-STAT5A, p-STAT5B
  p-STAT5A, p-STAT5B = any of phospho-STAT5A, phospho-stat5B (STAT5B) {O4'-phospho-L-tyrosine at 699}
  phospho-STAT5A: with O4'-phospho-L-tyrosine at 694
Evidence (PubMed): 19864382, 8709637, 9715265, 8631883, 21716071, 7489741, 10851055
Next: step 5

Reaction 5: p-STAT5A, p-STAT5B dissociate from IL7:p-Y449-IL7R:JAK1:IL2RG:p-JAK3:p-STAT5A,p-STAT5B
Equation: IL7:p-Y449-IL7R:JAK1:IL2RG:p-JAK3:p-STAT5A,p-STAT5B [plasma membrane] -> IL7:p-Y449-IL7R:JAK1:IL2RG:p-JAK3 [plasma membrane] + p-STAT5A, p-STAT5B [cytosol]
Evidence (PubMed): 19864382, 8709637, 9715265, 21716071, 7489741

Reaction 6: IL7 binds IL7R:JAK1
Equation: IL7 [extracellular region] + IL7R:JAK1 [plasma membrane] -> IL7:IL7R:JAK1 [plasma membrane]
Where:
  IL7R:JAK1 = complex of JAK1, IL7R
  IL7:IL7R:JAK1 = complex of IL7, IL7R:JAK1
Evidence (PubMed): 19141282, 2324686, 2317865
Next: step 7

Reaction 7: IL7:IL7R:JAK1 binds IL2RG:JAK3
Equation: IL2RG:JAK3 + IL7:IL7R:JAK1 -> IL7:IL7R:JAK1:IL2RG:JAK3
Location: plasma membrane
Where:
  IL7:IL7R:JAK1:IL2RG:JAK3 = complex of IL2RG:JAK3, IL7:IL7R:JAK1
Evidence (PubMed): 8128231, 8266077
Next: step 8

Reaction 8: JAK3 is phosphorylated after IL7:IL7R binding
Equation: IL7:IL7R:JAK1:IL2RG:JAK3 [plasma membrane] + ATP [cytosol] -> ADP [cytosol] + IL7:IL7R:JAK1:IL2RG:p-JAK3 [plasma membrane]
Enzyme or catalyst: IL7:IL7R:JAK1:IL2RG:JAK3 [plasma membrane], transmembrane receptor protein kinase activity (EC 2.7.11)
Where:
  IL7:IL7R:JAK1:IL2RG:p-JAK3 = complex of IL2RG:p-JAK3, IL7:IL7R:JAK1
Evidence (PubMed): 15226449, 8552611, 7719938, 15996891, 26974155, 12010786, 10367898

Reaction 9: BRWD1 binds AcK(9,14,18,79)-p(S10,T11)-histone H3
Equation: AcK(9,14,18,79)-p(S10,T11)-histone H3 + BRWD1 -> BRWD1:AcK(9,14,18,79)-p(S10,T11)-histone H3
Location: nucleoplasm
Where:
  AcK(9,14,18,79)-p(S10,T11)-histone H3 = any of AcK9,14-p-S10-histone H3, AcK14,18,79-p-S10,T11-histone H3, AcK14,18,79-p-S10-histone H3, AcK14,18,79-p-T11-histone H3, AcK14,18-p-S10,T11-histone H3, AcK14,18-p-S10-histone H3, AcK14,18-p-T11-histone H3, AcK9,14,18,79-p-S10,T11-histone H3, AcK9,14,18-p-S10,T11-histone H3
  AcK9,14-p-S10-histone H3 = any of phospho-HIST1H3E (H3C4) {N6-acetyl-L-lysine at 10, N6-acetyl-L-lysine at 15, O-phospho-L-serine at 11}, phospho-H3C15 (H3C14) {N6-acetyl-L-lysine at 10, N6-acetyl-L-lysine at 15, O-phospho-L-serine at 11}
  AcK14,18,79-p-S10,T11-histone H3 = any of phospho-HIST1H3E (H3C4) {N6-acetyl-L-lysine at 15, N6-acetyl-L-lysine at 19, N6-acetyl-L-lysine at 80, O-phospho-L-serine at 11, O-phospho-L-threonine at 12}, phospho-H3C15 (H3C14) {N6-acetyl-L-lysine at 15, N6-acetyl-L-lysine at 19, N6-acetyl-L-lysine at 80, O-phospho-L-serine at 11, O-phospho-L-threonine at 12}
  AcK14,18,79-p-S10-histone H3 = any of phospho-HIST1H3E (H3C4) {N6-acetyl-L-lysine at 15, N6-acetyl-L-lysine at 19, N6-acetyl-L-lysine at 80, O-phospho-L-serine at 11}, phospho-H3C15 (H3C14) {N6-acetyl-L-lysine at 15, N6-acetyl-L-lysine at 19, N6-acetyl-L-lysine at 80, O-phospho-L-serine at 11}
  AcK14,18,79-p-T11-histone H3 = any of phospho-HIST1H3E (H3C4) {N6-acetyl-L-lysine at 15, N6-acetyl-L-lysine at 19, N6-acetyl-L-lysine at 80, O-phospho-L-threonine at 12}, phospho-H3C15 (H3C14) {N6-acetyl-L-lysine at 15, N6-acetyl-L-lysine at 19, N6-acetyl-L-lysine at 80, O-phospho-L-threonine at 12}
  AcK14,18-p-S10,T11-histone H3 = any of phospho-HIST1H3E (H3C4) {N6-acetyl-L-lysine at 15, N6-acetyl-L-lysine at 19, O-phospho-L-serine at 11, O-phospho-L-threonine at 12}, phospho-H3C15 (H3C14) {N6-acetyl-L-lysine at 15, N6-acetyl-L-lysine at 19, O-phospho-L-serine at 11, O-phospho-L-threonine at 12}
  AcK14,18-p-S10-histone H3 = any of phospho-HIST1H3E (H3C4) {N6-acetyl-L-lysine at 15, N6-acetyl-L-lysine at 19, O-phospho-L-serine at 11}, phospho-H3C15 (H3C14) {N6-acetyl-L-lysine at 15, N6-acetyl-L-lysine at 19, O-phospho-L-serine at 11}
  AcK14,18-p-T11-histone H3 = any of phospho-HIST1H3E (H3C4) {N6-acetyl-L-lysine at 15, N6-acetyl-L-lysine at 19, O-phospho-L-threonine at 12}, phospho-H3C15 (H3C14) {N6-acetyl-L-lysine at 15, N6-acetyl-L-lysine at 19, O-phospho-L-threonine at 12}
  AcK9,14,18,79-p-S10,T11-histone H3 = any of phospho-HIST1H3E (H3C4) {N6-acetyl-L-lysine at 10, N6-acetyl-L-lysine at 15, N6-acetyl-L-lysine at 19, N6-acetyl-L-lysine at 80, O-phospho-L-serine at 11, O-phospho-L-threonine at 12}, phospho-H3C15 (H3C14) {N6-acetyl-L-lysine at 10, N6-acetyl-L-lysine at 15, N6-acetyl-L-lysine at 19, N6-acetyl-L-lysine at 80, O-phospho-L-serine at 11, O-phospho-L-threonine at 12}
  AcK9,14,18-p-S10,T11-histone H3 = any of phospho-HIST1H3E (H3C4) {N6-acetyl-L-lysine at 10, N6-acetyl-L-lysine at 15, N6-acetyl-L-lysine at 19, O-phospho-L-serine at 11, O-phospho-L-threonine at 12}, phospho-H3C15 (H3C14) {N6-acetyl-L-lysine at 10, N6-acetyl-L-lysine at 15, N6-acetyl-L-lysine at 19, O-phospho-L-serine at 11, O-phospho-L-threonine at 12}
  BRWD1:AcK(9,14,18,79)-p(S10,T11)-histone H3 = complex of AcK(9,14,18,79)-p(S10,T11)-histone H3, BRWD1
Evidence (PubMed): 26301565, 22464331

Reaction 10: IRS1/IRS2 binds IL7R complex
Equation: IRS1,2 [cytosol] + IL7:p-Y449-IL7R:JAK1:p-FYN:IL2RG:JAK3:PI3K-regulatory subunits [plasma membrane] -> IL7:p-Y449-IL7R:JAK1:IL2RG:JAK3:PI3K-regulatory subunits:IRS1,IRS2 [plasma membrane]
Where:
  IRS1,2 = any of IRS2, IRS1
  IL7:p-Y449-IL7R:JAK1:p-FYN:IL2RG:JAK3:PI3K-regulatory subunits = complex of PI3K regulatory subunits, IL7:p-Y449-IL7R:JAK1:IL2RG:p-JAK3
  PI3K regulatory subunits = any of PIK3R1, PIK3R2, PIK3R3
  IL7:p-Y449-IL7R:JAK1:IL2RG:JAK3:PI3K-regulatory subunits:IRS1,IRS2 = complex of IRS1,2, IL7:p-Y449-IL7R:JAK1:p-FYN:IL2RG:JAK3:PI3K-regulatory subunits
Evidence (PubMed): 9233603

Reaction 11: BRWD1 binds SMARCA4
Equation: BRWD1 + SMARCA4 -> BRWD1:SMARCA4
Location: nucleoplasm
Where:
  BRWD1:SMARCA4 = complex of BRWD1, SMARCA4
Evidence (PubMed): 26301565, 22427636, 25985234, 12889071

Reaction 12: TSLP:IL7R:CRLF2 phosphorylates STAT3
Equation: IL7R:TSLP:CRLF2:STAT3 [plasma membrane] + ATP [cytosol] -> ADP [cytosol] + IL7R:TSLP:CRLF2:p-STAT3 [plasma membrane]
Enzyme or catalyst: IL7R:TSLP:CRLF2:STAT3 [plasma membrane], transmembrane receptor protein kinase activity (EC 2.7.11)
Where:
  IL7R:TSLP:CRLF2:STAT3 = complex of IL7R:TSLP:CRLF2, Homologues of STAT3
  IL7R:TSLP:CRLF2 = complex of CRLF2:IL7R, Ghost homologue of TSLP
  CRLF2:IL7R = complex of IL7R, CRLF2
  Homologues of STAT3 = any of STAT3
  IL7R:TSLP:CRLF2:p-STAT3 = complex of IL7R:TSLP:CRLF2, Homologues of p-STAT3
  Homologues of p-STAT3 = any of p-STAT3, phospho-STAT3(2-770) {phosphorylated residue}
  p-STAT3: with phosphorylated residue
Evidence (PubMed): 11418668

Genes (18): BRWD1, CRLF2, H3C14, H3C4, IL2RG, IL7, IL7R, IRS1, IRS2, JAK1, JAK3, PIK3R1, PIK3R2, PIK3R3, SMARCA4, STAT3, STAT5A, STAT5B